Organism: Chlamydomonas reinhardtii
Source: MapMan bin assignment (MapMan 3, JGI v5.5)

Genes assigned to this bin (1):
- CHLRE_11g467627v5 (uncharacterized protein)

MapMan bin: hormone metabolism > gibberelin > synthesis-degradation > ent-kaurenoic acid hydroxylase/oxygenase;hormone metabolism > brassinosteroid > synthesis-degradation > BRs > DWF4
Parent bin: hormone metabolism > gibberelin > synthesis-degradation > ent-kaurenoic acid hydroxylase/oxygenase;hormone metabolism > brassinosteroid > synthesis-degradation > BRs
